Coenzyme F420 biosynthesis in Streptomyces nanshensis

Class: Cofactor biosynthesis. Proteins placed by automatic annotation (unreviewed entries).

Member: 2-phospho-L-lactate transferase (EC 2.7.8.28). Genes: fbiA (AN218_20770, A0A1E7L0M3), fbiA (AN221_00100, A0A1E7M2E0)
  enolpyruvoyl-2-diphospho-5'-guanosine + 7,8-didemethyl-8-hydroxy-5-deazariboflavin = dehydro coenzyme F420-0 + GMP + H(+) [RHEA:27510]
Member: phosphoenolpyruvate guanylyltransferase (EC 2.7.7.105). Genes: fbiD (AN218_04340, A0A1E7LAJ3), fbiD (AN221_00565, A0A1E7M2G6)
  phosphoenolpyruvate + GTP + H(+) = enolpyruvoyl-2-diphospho-5'-guanosine + diphosphate [RHEA:30519]
Member: coenzyme F420-1:gamma-L-glutamate ligase (EC 6.3.2.34); coenzyme F420-0:L-glutamate ligase (EC 6.3.2.31); dehydro coenzyme F420 reductase (EC 1.3.8.17). Genes: fbiB (AN221_00105, A0A1E7M2E7)
  oxidized coenzyme F420-1 + GTP + L-glutamate = oxidized coenzyme F420-2 + GDP + phosphate + H(+) [RHEA:30523]
  oxidized coenzyme F420-0 + GTP + L-glutamate = oxidized coenzyme F420-1 + GDP + phosphate + H(+) [RHEA:30555]
  oxidized coenzyme F420-0 + FMN + H(+) = dehydro coenzyme F420-0 + FMNH2 [RHEA:60360]
Member: coenzyme F420-0:L-glutamate ligase (EC 6.3.2.31); coenzyme F420-1:gamma-L-glutamate ligase (EC 6.3.2.34); dehydro coenzyme F420 reductase (EC 1.3.8.17). Genes: fbiB (AN218_20765, A0A1E7L0P5)
  oxidized coenzyme F420-0 + GTP + L-glutamate = oxidized coenzyme F420-1 + GDP + phosphate + H(+) [RHEA:30555]
  oxidized coenzyme F420-1 + GTP + L-glutamate = oxidized coenzyme F420-2 + GDP + phosphate + H(+) [RHEA:30523]
  oxidized coenzyme F420-0 + FMN + H(+) = dehydro coenzyme F420-0 + FMNH2 [RHEA:60360]
